Organism: Castanea mollissima
Source: PlantRegMap (part 15 of 15)

Genes with the motif in their promoter, continued:
snap_masked-scaffold35325-abinit-gene-0.1 snap_masked-scaffold35378-abinit-gene-0.2 snap_masked-scaffold35378-abinit-gene-0.3 snap_masked-scaffold35683-abinit-gene-0.1 snap_masked-scaffold36134-abinit-gene-0.5 snap_masked-scaffold36333-abinit-gene-0.2 snap_masked-scaffold36395-abinit-gene-0.5 snap_masked-scaffold36449-abinit-gene-0.0 snap_masked-scaffold36491-abinit-gene-0.2 snap_masked-scaffold36646-abinit-gene-0.2 snap_masked-scaffold36678-abinit-gene-0.2 snap_masked-scaffold36678-abinit-gene-0.3 snap_masked-scaffold36678-abinit-gene-0.4 snap_masked-scaffold36805-abinit-gene-0.2 snap_masked-scaffold36972-abinit-gene-0.1 snap_masked-scaffold37448-abinit-gene-0.0 snap_masked-scaffold37645-abinit-gene-0.4 snap_masked-scaffold38087-abinit-gene-0.1 snap_masked-scaffold38216-abinit-gene-0.2 snap_masked-scaffold38868-abinit-gene-0.2 snap_masked-scaffold39349-abinit-gene-0.2 snap_masked-scaffold39396-abinit-gene-0.2 snap_masked-scaffold39396-abinit-gene-0.3 snap_masked-scaffold39397-abinit-gene-0.2 snap_masked-scaffold39435-abinit-gene-0.2
snap_masked-scaffold39770-abinit-gene-0.5 snap_masked-scaffold40052-abinit-gene-0.1 snap_masked-scaffold40299-abinit-gene-0.2 snap_masked-scaffold40443-abinit-gene-0.0 snap_masked-scaffold40921-abinit-gene-0.5 snap_masked-scaffold41034-abinit-gene-0.3 snap_masked-scaffold41153-abinit-gene-0.1 snap_masked-scaffold41153-abinit-gene-0.2

Regulon: maker-scaffold06155-augustus-gene-0.11 targets
